Starch and sucrose metabolism - Citrobacter arsenatis
KEGG pathway cars00500
Organism: Citrobacter arsenatis (Prokaryotes > Bacteria > Enterobacteria > Citrobacter)
Projected from a reference pathway through KEGG orthologs, so not all of it need apply to this organism.
Class: Metabolism > Carbohydrate metabolism

Glycogen biosynthesis, glucose-1P => glycogen/starch (module M00854, complete in this genome):
Step 1: D-Glucose 1-phosphate => UDP-glucose. UTP + D-Glucose 1-phosphate <=> Diphosphate + UDP-glucose (R00289, EC 2.7.7.9). Catalysed by UTP--glucose-1-phosphate uridylyltransferase: galU (E1B03_14805), galF (E1B03_17015).
Step 2: UDP-glucose => Amylose. Reaction R00292. No gene is listed for this step.
Step 3: From the substrate of step 1: D-Glucose 1-phosphate => ADP-glucose. ATP + D-Glucose 1-phosphate <=> Diphosphate + ADP-glucose (R00948, EC 2.7.7.27). Catalysed by glucose-1-phosphate adenylyltransferase: glgC (E1B03_24605).
Step 4: ADP-glucose => Amylose. ADP-glucose + Amylose <=> ADP + Amylose (R02421, EC 2.4.1.21). Catalysed by starch synthase: glgA (E1B03_24600).
Step 5: Amylose <=> Starch (R02110, EC 2.4.1.18). Catalysed by 1,4-alpha-glucan branching enzyme: glgB (E1B03_24615).

Glycogen degradation, glycogen => glucose-6P (module M00855, complete in this genome):
Step 1: Starch => D-Glucose 1-phosphate. Starch + Orthophosphate <=> Amylose + D-Glucose 1-phosphate (R02111, EC 2.4.1.1). Catalysed by glycogen phosphorylase: E1B03_09385, malP (E1B03_24565), E1B03_24595; 4-alpha-glucanotransferase: malQ (E1B03_24560); glycogen debranching enzyme: glgX (E1B03_24610).
Step 2: D-Glucose 1-phosphate <=> D-Glucose 6-phosphate (R08639, EC 5.4.2.2). Catalysed by phosphoglucomutase: E1B03_08580.

Further reactions:
D-Glucose => D-Glucose 6-phosphate. ATP + D-Glucose <=> ADP + D-Glucose 6-phosphate (R00299, EC 2.7.1.2). Catalysed by glucokinase: E1B03_18920.
alpha,alpha-Trehalose => D-Glucose. alpha,alpha-Trehalose + H2O <=> 2 D-Glucose (R00010, EC 3.2.1.28). Catalysed by alpha,alpha-trehalase: E1B03_15270, treF (E1B03_25020).
beta-D-Glucose 1-phosphate <=> D-Glucose 6-phosphate (R11310, EC 5.4.2.6). Catalysed by beta-phosphoglucomutase: pgmB (E1B03_14120).
D-Glucose 6-phosphate <=> D-Fructose 6-phosphate (R00771, EC 5.3.1.9). Catalysed by glucose-6-phosphate isomerase: E1B03_02585; glucose-6-phosphate isomerase, archaeal: E1B03_04660, E1B03_04665.
UDP-glucose + D-Glucose 6-phosphate => alpha,alpha'-Trehalose 6-phosphate. UDP-glucose + alpha-D-Glucose 6-phosphate <=> UDP + alpha,alpha'-Trehalose 6-phosphate (R02737, EC 2.4.1.15). Catalysed by trehalose 6-phosphate synthase: otsA (E1B03_16175).
alpha,alpha'-Trehalose 6-phosphate => D-Glucose + D-Glucose 6-phosphate. H2O + alpha,alpha'-Trehalose 6-phosphate <=> D-Glucose + D-Glucose 6-phosphate (R00837, EC 3.2.1.93). Catalysed by trehalose-6-phosphate hydrolase: treC (E1B03_03820).
alpha,alpha'-Trehalose 6-phosphate => alpha,alpha-Trehalose. alpha,alpha'-Trehalose 6-phosphate + H2O <=> alpha,alpha-Trehalose + Orthophosphate (R02778, EC 3.1.3.12). Catalysed by trehalose 6-phosphate phosphatase: otsB (E1B03_16180).
alpha,alpha-Trehalose => alpha,alpha'-Trehalose 6-phosphate. alpha,alpha-Trehalose + Protein N(pi)-phospho-L-histidine <=> alpha,alpha'-Trehalose 6-phosphate + Protein histidine (R02780, EC 2.7.1.201). Catalysed by sugar PTS system EIIA component: E1B03_19080; trehalose PTS system EIIBC or EIIBCA component: treB (E1B03_03825).
Cellobiose => D-Glucose. Cellobiose + H2O <=> 2 D-Glucose (R00306, EC 3.2.1.21). Catalysed by beta-glucosidase: E1B03_12090, bglX (E1B03_17575).
Cellobiose => 6-Phospho-beta-D-glucosyl-(1,4)-D-glucose. Protein N(pi)-phospho-L-histidine + Cellobiose <=> Protein histidine + 6-Phospho-beta-D-glucosyl-(1,4)-D-glucose (R11172, EC 2.7.1.205). Catalysed by cellobiose PTS system EIIA component: E1B03_02365, chbA (E1B03_11830), E1B03_25940; cellobiose PTS system EIIB component: E1B03_02370, chbB (E1B03_11820), E1B03_25925; cellobiose PTS system EIIC component: E1B03_04335, chbC (E1B03_11825), E1B03_25930.
6-Phospho-beta-D-glucosyl-(1,4)-D-glucose => D-Glucose 6-phosphate + D-Glucose. 6-Phospho-beta-D-glucosyl-(1,4)-D-glucose + H2O <=> D-Glucose + D-Glucose 6-phosphate (R00839, EC 3.2.1.86). Catalysed by 6-phospho-beta-glucosidase: E1B03_11840; 6-phospho-beta-glucosidase: E1B03_19420, E1B03_20730, E1B03_21775, E1B03_25935.
Cellodextrin => Cellobiose + D-Glucose. Cellodextrin + (n-2) H2O <=> (n-2) D-Glucose + Cellobiose (R02887, EC 3.2.1.21). Catalysed by beta-glucosidase: E1B03_12090, bglX.
Starch <=> Dextrin + Maltose (R02112, EC 3.2.1.1). Catalysed by alpha-amylase: amyA (E1B03_16400), malS (E1B03_25310).
Maltose => D-Glucose. Maltose + H2O <=> 2 D-Glucose (R00028, EC 3.2.1.20). Catalysed by alpha-glucosidase: malZ (E1B03_06685).
Maltose => Maltose 6'-phosphate. Protein N(pi)-phospho-L-histidine + Maltose <=> Protein histidine + Maltose 6'-phosphate (R04111, EC 2.7.1.208). Catalysed by sugar PTS system EIIA component: E1B03_19080; maltose/glucose PTS system EIICB component: malX (E1B03_12730), E1B03_21180.
Maltose => D-Glucose + Amylose. Amylose + n D-Glucose <=> n Maltose (R05196, EC 2.4.1.25). Catalysed by 4-alpha-glucanotransferase: malQ.
Maltodextrin => Maltose. Maltodextrin + H2O <=> Maltose (R11262, EC 3.2.1.1). Catalysed by alpha-amylase: amyA, malS.
Sucrose => D-Glucose + D-Fructose. Sucrose + H2O <=> D-Fructose + D-Glucose (R00801, EC 3.2.1.20, 3.2.1.26). Catalysed by alpha-glucosidase: malZ; beta-fructofuranosidase: E1B03_06100, E1B03_06110.
D-Fructose => D-Fructose 6-phosphate. ATP + D-Fructose <=> ADP + D-Fructose 6-phosphate (R00760, EC 2.7.1.4). Catalysed by fructokinase: E1B03_01580, E1B03_06120, E1B03_06640.
Sucrose => Sucrose 6-phosphate. Sucrose + Protein N(pi)-phospho-L-histidine <=> Sucrose 6-phosphate + Protein histidine (R00811, EC 2.7.1.211). Catalysed by sucrose PTS system EIIBCA or EIIBC component: E1B03_19785.
Sucrose 6-phosphate => D-Fructose + D-Glucose 6-phosphate. Sucrose 6-phosphate + H2O <=> D-Fructose + D-Glucose 6-phosphate (R03921, EC 3.2.1.26). Catalysed by beta-fructofuranosidase: E1B03_06100, E1B03_06110.
beta-D-Glucoside => D-Glucose. beta-D-Glucoside + H2O <=> D-Glucose + ROH (R03527, EC 3.2.1.21). Catalysed by beta-glucosidase: E1B03_12090, bglX.

Compounds on the reference map, across all species:
UDP-glucose; D-Glucose; D-Fructose 6-phosphate; Sucrose; D-Glucose 6-phosphate; D-Fructose; D-Glucose 1-phosphate; Cellobiose; Maltose; Isomaltose; Starch; Dextran; GDP-glucose; ADP-glucose; CDP-glucose; beta-D-Glucose 1-phosphate; alpha,alpha'-Trehalose 6-phosphate; Amylose; Dextrin; Cellulose; beta-D-Glucoside; 1,3-beta-D-Glucan; Cyclomaltodextrin; alpha,alpha-Trehalose; alpha-D-Glucose 1,6-bisphosphate; Levanbiose; Cellodextrin; Maltodextrin; Sucrose 6'-phosphate; Maltose 6'-phosphate; (2,1-beta-D-Fructosyl)n; 6-Phospho-beta-D-glucosyl-(1,4)-D-glucose; 3-Ketosucrose; Levan; 1-alpha-D-[(1->4)-alpha-D-Glucosyl](n-1)-alpha-D-glucopyranoside; Sucrose 6-phosphate; alpha-Maltose 1-phosphate

Modules complete in this genome:
Glycogen degradation, glycogen => glucose-6P (M00855)
Glycogen biosynthesis, glucose-1P => glycogen/starch (M00854)

Related pathways:
Glycolysis / Gluconeogenesis; Mycolic acid biosynthesis; Amino sugar and nucleotide sugar metabolism
